ABC transporters - Lacimicrobium alkaliphilum
KEGG pathway lal02010
Organism: Lacimicrobium alkaliphilum (Prokaryotes > Bacteria > other Gammaproteobacteria > Lacimicrobium)
Projected from a reference pathway through KEGG orthologs, so not all of it need apply to this organism.
Class: Environmental Information Processing > Membrane transport

Interactions and regulation (reference wiring, genes placed by orthology)
- Key: -> activation, -| inhibition, => induced expression, =| repressed expression, --- binding, -+- dissociation, ..> indirect effect, -/- lost interaction, ... state change.
- Orthophosphate is linked to the complex of pstB + AT746_14735 [pstA] + AT746_14740 [pstC] + AT746_15260 [pstS] (relation type not given)
- Capsular polysaccharide is linked to the complex of AT746_14060 [kpsM] + AT746_14055 [kpsT] + AT746_14050 [kpsE] (relation type not given)
- Sodium cation is linked to the complex of AT746_12045 [natA] + AT746_12040 [natB] (relation type not given)
- Fe3+ is linked to the complex of AT746_12235 [afuC] + AT746_12240 [afuB] + AT746_12245 [afuA] (relation type not given)
- Molybdate is linked to the complex of AT746_06760 [modC] + AT746_06765 [modB] + AT746_06770 [modA] (relation type not given)
- Lipoprotein is linked to the complex of AT746_11360 [lolD] + AT746_11355 [lolC_E_F]/AT746_11365 [lolC_E_F] (relation type not given)
- Putrescine is linked to the complex of AT746_07185 [potI] + AT746_07195 [potG] + AT746_07200 [potF] + AT746_07190 [potH] (relation type not given)
- Lipopolysaccharide is linked to the complex of AT746_03250 [lptB] + AT746_01540 [lptG] + AT746_01535 [lptF] (relation type not given)
- Heme is linked to the complex of AT746_12720 [ccmA] + AT746_12715 [ccmB] + AT746_12710 [ccmC] (relation type not given)
- Phospholipid is linked to the complex of AT746_03275 [mlaF] + AT746_03280 [mlaE] + AT746_03290 [mlaC] + AT746_03285 [mlaD] + AT746_03295 [mlaB] (relation type not given)
- Vitamin B12 is linked to the complex of AT746_09825 [btuD] + AT746_09830 [btuC] + AT746_03095 [btuF] (relation type not given)

Genes
- AT746_06770: hypothetical protein [K02020]
- AT746_06765: molybdenum ABC transporter permease [K02018]
- AT746_06760: hypothetical protein [K02017; EC 7.3.2.5]
- AT746_12245: Fe(3+) ABC transporter substrate-binding protein [K02012]
- AT746_12240: iron ABC transporter permease [K02011]
- AT746_12235: hypothetical protein [K02010; EC 7.2.2.7]
- AT746_07200: spermidine/putrescine ABC transporter substrate-binding protein [K11073]
- AT746_07185: spermidine/putrescine ABC transporter permease [K11074]
- AT746_07190: spermidine/putrescine ABC transporter permease [K11075]
- AT746_07195: transporter [K11076; EC 7.6.2.16]
- AT746_03290: toluene tolerance protein [K07323]
- AT746_03285: outer membrane lipid asymmetry maintenance protein MlaD [K02067]
- AT746_03280: ABC transporter permease [K02066]
- AT746_03295: hypothetical protein [K07122]
- AT746_03275: ABC transporter ATP-binding protein [K02065]
- AT746_15260: hypothetical protein [K02040]
- AT746_14740: hypothetical protein [K02037]
- AT746_14735: phosphate ABC transporter permease [K02038]
- pstB (AT746_14730): phosphate ABC transporter ATP-binding protein [K02036; EC 7.3.2.1]
- AT746_05760: peptide ABC transporter substrate-binding protein [K19226]
- AT746_05755: peptide ABC transporter permease [K19227]
- AT746_05750: peptide ABC transporter permease [K19228]
- AT746_05745: peptide ABC transporter ATP-binding protein [K19229]
- AT746_05740: peptide ABC transporter ATP-binding protein [K19230]
- AT746_03095: hypothetical protein [K06858]
- AT746_09830: heme ABC transporter permease [K06073]
- AT746_09825: hypothetical protein [K06074; EC 7.6.2.8]
- AT746_14050: lipopolysaccharide biosynthesis protein [K10107]
- AT746_14060: ABC transporter [K09688]
- AT746_14055: polysaccharide/polyol phosphate ABC transporter ATP-binding protein [K09689; EC 7.6.2.12]
- AT746_12040: sodium ABC transporter permease [K09696]
- AT746_12045: ABC transporter [K09697; EC 7.2.2.4]
- AT746_11355: cell division protein FtsX [K09808]
- AT746_11365: ABC transporter substrate-binding protein [K09808]
- AT746_11360: hypothetical protein [K09810; EC 7.6.2.-]
- AT746_12705: hypothetical protein [K02196]
- AT746_12710: heme ABC transporter permease [K02195]
- AT746_12715: heme ABC transporter permease [K02194]
- AT746_12720: hypothetical protein [K02193; EC 7.6.2.5]
- AT746_01535: LPS export ABC transporter permease LptF [K07091]
- AT746_01540: LPS export ABC transporter permease LptG [K11720]
- AT746_03250: LPS export ABC transporter ATP-binding protein [K06861; EC 7.5.2.5]
- AT746_02240: cell division protein FtsX [K09811]
- AT746_02245: cell division ATP-binding protein FtsE [K09812]
- AT746_07910: metal ABC transporter permease [K24821]
- AT746_03620: multidrug ABC transporter ATP-binding protein [K18893]
- AT746_05995: hypothetical protein [K16012]
- AT746_06000: hypothetical protein [K16013]
